Protoporphyrin-IX biosynthesis in Pyrinomonas methylaliphatogenes

Class: Porphyrin-containing compound metabolism. Proteins placed by automatic annotation (unreviewed entries).

Sub-pathway: 5-aminolevulinate from L-glutamyl-tRNA(Glu)
Step 1 of 2: glutamyl-tRNA reductase (EC 1.2.1.70). Genes: hemA (PYK22_00211, A0A0B6WVB5)
  (S)-4-amino-5-oxopentanoate + tRNA(Glu) + NADP(+) = L-glutamyl-tRNA(Glu) + NADPH + H(+) [RHEA:12344]
Step 2 of 2: glutamate-1-semialdehyde 2,1-aminomutase (EC 5.4.3.8). Genes: hemL (PYK22_00258, A0A0B6WVV2)
  (S)-4-amino-5-oxopentanoate = 5-aminolevulinate [RHEA:14265]

Sub-pathway: coproporphyrinogen-III from 5-aminolevulinate
Step 1 of 4: porphobilinogen synthase (EC 4.2.1.24). Genes: PYK22_00033 (A0A0B6WSR2)
  2 5-aminolevulinate = porphobilinogen + 2 H2O + H(+) [RHEA:24064]
Step 4 of 4: uroporphyrinogen decarboxylase (EC 4.1.1.37). Genes: hemE (PYK22_01048, A0A0B6WY04)
  uroporphyrinogen III + 4 H(+) = coproporphyrinogen III + 4 CO2 [RHEA:19865]
